Organism: Daucus carota
Source: MapMan bin assignment (PLAZA 5.0)

Genes assigned to this bin (1):
- DCAR_030970

MapMan bin: Protein biosynthesis > ribosome biogenesis > small ribosomal subunit (SSU) > SSU processome > pre-40S ribosomal subunit nuclear assembly > MPP10 module > assembly factor (Imp4)
Identifier: 17.1.3.2.1.1.2
Parent bin: Protein biosynthesis > ribosome biogenesis > small ribosomal subunit (SSU) > SSU processome > pre-40S ribosomal subunit nuclear assembly > MPP10 module
